Ectoine biosynthesis in Bradyrhizobium daqingense

Class: Amine and polyamine biosynthesis. Proteins placed by automatic annotation (unreviewed entries).

Sub-pathway: L-ectoine from L-aspartate 4-semialdehyde
Step 3 of 3: ectoine synthase (EC 4.2.1.108). Genes: ectC (IQ17_06741, A0A562KGV7)
  (2S)-4-acetamido-2-aminobutanoate = L-ectoine + H2O [RHEA:17281]
